Glycerophospholipid metabolism in Bacillus firmus DS1 (part 1 of 2)
Subsystem of AGORA2 Bacillus firmus DS1, a genome-scale metabolic model of Bacillus firmus DS1, version 2.01. It holds 180 reactions and 32 genes.

1. 14-methyl-hexa-decanoyl-ACP[acyl-carrier-protein] transferase (AIHPDCOATA), EC 2.3.1.180
   14-methyl-hexa-decanoyl-ACP + Coenzyme A <-> acyl carrier protein + fa12coa,Anteiso-C17:0 CoA Anteisoheptadecanoyl-CoA  (cytosol)
   Genes: g.209412.CDS.1683

2. 2-methylbutanoyl-CoA[acyl-carrier-protein] transferase (2MBCOATA), EC 2.3.1.180
   2-methylbutanoyl-CoA(4-) + acyl carrier protein <-> 2-methylbutanoyl-ACP,2-methylbutyryl-ACP + Coenzyme A  (cytosol)
   Genes: g.209412.CDS.1683

3. 12-methyl-tetra-decanoyl-ACP[acyl-carrier-protein] transferase (AIPDCOATA), EC 2.3.1.180
   12-methyl-tetra-decanoyl-ACP + Coenzyme A <-> acyl carrier protein + fa4coa,Anteiso-C15:0 CoA Anteisopentadecanoyl-CoA  (cytosol)
   Genes: g.209412.CDS.1683

4. 2-methylpropionyl-CoA[acyl-carrier-protein] transferase (IBCOATA), EC 2.3.1.180
   acyl carrier protein + isobutyryl-CoA(4-) <-> 2-methylpropionyl-ACP,isobutyryl-ACP + Coenzyme A  (cytosol)
   Genes: g.209412.CDS.1683

5. 14-methyl-pentadecanoyl-ACP[acyl-carrier-protein] transferase (IHDCOATA), EC 2.3.1.180
   14-methyl-pentadecanoyl-ACP + Coenzyme A <-> acyl carrier protein + fa6coa,Iso-C16:0 CoA Isohexadecanoyl-CoA  (cytosol)
   Genes: g.209412.CDS.1683

6. 15-methyl-hexa-decanoyl-ACP[acyl-carrier-protein] transferase (IHPDCOATA), EC 2.3.1.180
   15-methyl-hexa-decanoyl-ACP + Coenzyme A <-> acyl carrier protein + fa11coa, Iso-C17:0 CoA Isoheptadecanoyl-CoA  (cytosol)
   Genes: g.209412.CDS.1683

7. 13-methyl-tetra-decanoyl-ACP[acyl-carrier-protein] transferase (IPDCOATA), EC 2.3.1.180
   13-methyl-tetra-decanoyl-ACP + Coenzyme A <-> acyl carrier protein + fa3coa,Iso-C15:0 CoA Isopentadecanoyl-CoA  (cytosol)
   Genes: g.209412.CDS.1683

8. 12-methyl-tridecanoyl-ACP[acyl-carrier-protein] transferase (ITDCOATA), EC 2.3.1.180
   12-methyl-tridecanoyl-ACP + Coenzyme A <-> acyl carrier protein + fa1coa,Iso-C14:0 CoA Isotetradecanoyl-CoA  (cytosol)
   Genes: g.209412.CDS.1683

9. 3-methylbutanoyl-CoA[acyl-carrier-protein] transferase (IVCOATA), EC 2.3.1.180
   acyl carrier protein + Isovaleryl-CoA <-> 3-methylbutanoyl-ACP,isovaleryl-ACP + Coenzyme A  (cytosol)
   Genes: g.209412.CDS.1683

10. hexadecanoyl-ACP[acyl-carrier-protein] transferase (PMTCOATA), EC 2.3.1.180
   Coenzyme A + Palmitoyl-ACP (n-C16:0ACP) <-> acyl carrier protein + Palmitoyl-CoA (n-C16:0CoA)  (cytosol)
   Genes: g.209412.CDS.1683

11. stearyl-ACP[acyl-carrier-protein] transferase (STCOATA), EC 2.3.1.180
   Coenzyme A + Octadecanoyl-ACP (n-C18:0ACP) <-> acyl carrier protein + Stearoyl-CoA (n-C18:0CoA)  (cytosol)
   Genes: g.209412.CDS.1683

12. tetradecanoyl-ACP[acyl-carrier-protein] transferase (TDCOATA), EC 2.3.1.180
   Coenzyme A + Myristoyl-ACP (n-C14:0ACP) <-> acyl carrier protein + Tetradecanoyl-CoA (n-C14:0CoA)  (cytosol)
   Genes: g.209412.CDS.1683

13. myristoyl-1-acylglycerol-3-phosphate O-acyltransferase (ACOAAGPAT140), EC 2.3.1.51
   1-tetradecanoyl-sn-glycerol 3-phosphate + Tetradecanoyl-CoA (n-C14:0CoA) -> Coenzyme A + 1,2-ditetradecanoyl-sn-glycerol 3-phosphate  (cytosol)
   Genes: g.209412.CDS.3430 or g.209412.CDS.1937

14. CDP-diacylglycerol synthetase (n-C14:0) (DASYN140), EC 2.7.7.41
   CTP + proton + 1,2-ditetradecanoyl-sn-glycerol 3-phosphate -> CDP-1,2-ditetradecanoylglycerol + Diphosphate  (cytosol)
   Genes: g.209412.CDS.932

15. Phosphatidylglycerol synthase (n-C14:0) (PGSA140), EC 2.7.8.5
   CDP-1,2-ditetradecanoylglycerol + Glycerol 3-phosphate -> CMP + proton + Phosphatidylglycerophosphate (ditetradecanoyl, n-C14:0)  (cytosol)
   Genes: g.209412.CDS.3901

16. Phosphatidylserine syntase (n-C14:0) (PSSA140), EC 2.7.8.8
   CDP-1,2-ditetradecanoylglycerol + L-serine -> CMP + proton + phosphatidylserine (ditetradecanoyl, n-C14:0)  (cytosol)
   Genes: g.209412.CDS.2738 or g.209412.CDS.3190

17. Phosphatidylserine decarboxylase (n-C14:0) (PSD140), EC 4.1.1.65
   proton + phosphatidylserine (ditetradecanoyl, n-C14:0) -> Carbon dioxide + phosphatidylethanolamine (ditetradecanoyl, n-C14:0)  (cytosol)
   Genes: g.209412.CDS.3028

18. stearoyl-1-acylglycerol-3-phosphate O-acyltransferase (ACOAAGPAT180), EC 2.3.1.51
   1-octadecanoyl-sn-glycerol 3-phosphate + Stearoyl-CoA (n-C18:0CoA) -> Coenzyme A + 1,2-dioctadecanoyl-sn-glycerol 3-phosphate  (cytosol)
   Genes: g.209412.CDS.1937 or g.209412.CDS.3430

19. CDP-diacylglycerol synthetase (n-C18:0) (DASYN180), EC 2.7.7.41
   CTP + proton + 1,2-dioctadecanoyl-sn-glycerol 3-phosphate -> CDP-1,2-dioctadecanoylglycerol + Diphosphate  (cytosol)
   Genes: g.209412.CDS.932

20. Phosphatidylglycerol synthase (n-C18:0) (PGSA180), EC 2.7.8.5
   CDP-1,2-dioctadecanoylglycerol + Glycerol 3-phosphate -> CMP + proton + Phosphatidylglycerophosphate (dioctadecanoyl, n-C18:0)  (cytosol)
   Genes: g.209412.CDS.3901

21. phosphatidylglycerol phosphate phosphatase (n-C18:0) (PGPP180), EC 3.1.3.27
   Water + Phosphatidylglycerophosphate (dioctadecanoyl, n-C18:0) -> Phosphatidylglycerol (dioctadecanoyl, n-C18:0) + hydrogenphosphate  (cytosol)

22. stearoyl-cardiolipin synthase (CLPNS180), EC 2.7.8.-
   2 Phosphatidylglycerol (dioctadecanoyl, n-C18:0) <-> cardiolipin (tetraoctadecanoyl, n-C18:0) + Glycerol  (cytosol)
   Genes: g.209412.CDS.332 or g.209412.CDS.3741 or g.209412.CDS.1101

23. myristoyl-cardiolipin synthase (CLPNS140), EC 2.7.8.-
   2 Phosphatidylglycerol (ditetradecanoyl, n-C14:0) <-> cardiolipin (tetratetradecanoyl, n-C14:0) + Glycerol  (cytosol)
   Genes: g.209412.CDS.1101 or g.209412.CDS.332 or g.209412.CDS.3741

24. palmitoyl-cardiolipin synthase (CLPNS160), EC 2.7.8.-
   2 Phosphatidylglycerol (dihexadecanoyl, n-C16:0) <-> cardiolipin (tetrahexadecanoyl, n-C16:0) + Glycerol  (cytosol)
   Genes: g.209412.CDS.1101 or g.209412.CDS.332 or g.209412.CDS.3741

25. anteisopentadecanoyl-cardiolipin synthase (CLPNSAI15), EC 2.7.8.-
   2 Phosphatidylglycerol (12-methyl-tetradecanoyl, anteiso-C15) <-> cardiolipin (12-methyl-tetradecanoyl, anteiso-C15) + Glycerol  (cytosol)
   Genes: g.209412.CDS.332 or g.209412.CDS.3741 or g.209412.CDS.1101

26. anteisoheptadecanoyl-cardiolipin synthase (CLPNSAI17), EC 2.7.8.-
   2 Phosphatidylglycerol (14-methyl-hexadecanoyl, anteiso-C17) <-> cardiolipin (14-methyl-hexadecanoyl, anteiso-C17) + Glycerol  (cytosol)
   Genes: g.209412.CDS.332 or g.209412.CDS.3741 or g.209412.CDS.1101

27. isotetradecanoyl-cardiolipin synthase (CLPNSI14), EC 2.7.8.-
   2 Phosphatidylglycerol (12-methyltridecanoyl, iso-C14) <-> cardiolipin (12-methyl-tridecanoyl, iso-C14) + Glycerol  (cytosol)
   Genes: g.209412.CDS.3741 or g.209412.CDS.332 or g.209412.CDS.1101

28. isopentadecanoyl-cardiolipin synthase (CLPNSI15), EC 2.7.8.-
   2 Phosphatidylglycerol (13-methyltetradecanoyl, iso-C15) <-> cardiolipin (13-methyl-tetradecanoyl, iso-C15) + Glycerol  (cytosol)
   Genes: g.209412.CDS.3741 or g.209412.CDS.332 or g.209412.CDS.1101

29. isohexadecanoyl-cardiolipin synthase (CLPNSI16), EC 2.7.8.-
   2 Phosphatidylglycerol (14-methylpentadecanoyl, iso-C16) <-> cardiolipin (14-methyl-pentadecanoyl, iso-C16) + Glycerol  (cytosol)
   Genes: g.209412.CDS.1101 or g.209412.CDS.332 or g.209412.CDS.3741

30. isoheptadecanoyl-cardiolipin synthase (CLPNSI17), EC 2.7.8.-
   2 Phosphatidylglycerol (15-methyl-hexadecanoyl, iso-C17) <-> cardiolipin (15-methyl-hexadecanoyl, iso-C17) + Glycerol  (cytosol)
   Genes: g.209412.CDS.1101 or g.209412.CDS.3741 or g.209412.CDS.332

31. Glycerol Kinase (GLYK), EC 2.7.1.30
   ATP + Glycerol -> ADP + Glycerol 3-phosphate + proton  (cytosol)
   Genes: g.209412.CDS.3379

32. glycerol-3-phosphate acyltransferase (C12:0) (G3PAT120), EC 2.3.1.15
   Dodecanoyl-ACP (n-C12:0ACP) + Glycerol 3-phosphate -> 1-acyl-sn-glycerol 3-phosphate(2-) + acyl carrier protein  (cytosol)
   Genes: (g.209412.CDS.2263 or g.209412.CDS.4304 or g.209412.CDS.4266) and (g.209412.CDS.1337 or g.209412.CDS.1099)

33. 1-tetradecanoyl-sn-glycerol 3-phosphate O-acyltransferase (n-C12:0) (AGPAT120), EC 2.3.1.51
   1-acyl-sn-glycerol 3-phosphate(2-) + Dodecanoyl-ACP (n-C12:0ACP) -> acyl carrier protein + 1,2-didodecanoyl-sn-glycerol 3-phosphate  (cytosol)
   Genes: g.209412.CDS.3430 or g.209412.CDS.1937

34. CDP-diacylglycerol synthetase (n-C12:0) (DASYN120), EC 2.7.7.41
   CTP + proton + 1,2-didodecanoyl-sn-glycerol 3-phosphate -> CDP-1,2-didodecanoylglycerol + Diphosphate  (cytosol)
   Genes: g.209412.CDS.932

35. Phosphatidylglycerol synthase (n-C12:0) (PGSA120), EC 2.7.8.5
   CDP-1,2-didodecanoylglycerol + Glycerol 3-phosphate -> CMP + proton + Phosphatidylglycerophosphate (didodecanoyl, n-C12:0)  (cytosol)
   Genes: g.209412.CDS.3901

36. Phosphatidylserine syntase (n-C12:0) (PSSA120), EC 2.7.8.8
   CDP-1,2-didodecanoylglycerol + L-serine -> CMP + proton + phosphatidylserine (didodecanoyl, n-C12:0)  (cytosol)
   Genes: g.209412.CDS.2738 or g.209412.CDS.3190

37. Phosphatidylserine decarboxylase (n-C12:0) (PSD120), EC 4.1.1.65
   proton + phosphatidylserine (didodecanoyl, n-C12:0) -> Carbon dioxide + phosphatidylethanolamine (didodecanoyl, n-C12:0)  (cytosol)
   Genes: g.209412.CDS.3028

38. Lysophospholipase L1 (2-acylglycerophosphotidate, n-C12:0) (LPLIPAL1A120), EC 3.1.1.5
   1-acyl-sn-glycerol 3-phosphate(2-) + Water -> laurate + Glycerol 3-phosphate + proton  (cytosol)
   Genes: g.209412.CDS.3763

39. glycerol-3-phosphate acyltransferase (C14:0) (G3PAT140), EC 2.3.1.15
   Glycerol 3-phosphate + Myristoyl-ACP (n-C14:0ACP) -> 1-tetradecanoyl-sn-glycerol 3-phosphate + acyl carrier protein  (cytosol)
   Genes: (g.209412.CDS.2263 or g.209412.CDS.4304 or g.209412.CDS.4266) and (g.209412.CDS.1337 or g.209412.CDS.1099)

40. 1-tetradecanoyl-sn-glycerol 3-phosphate O-acyltransferase (n-C14:0) (AGPAT140), EC 2.3.1.51
   1-tetradecanoyl-sn-glycerol 3-phosphate + Myristoyl-ACP (n-C14:0ACP) -> acyl carrier protein + 1,2-ditetradecanoyl-sn-glycerol 3-phosphate  (cytosol)
   Genes: g.209412.CDS.1937 or g.209412.CDS.3430

41. Lysophospholipase L1 (2-acylglycerophosphotidate, n-C14:0) (LPLIPAL1A140), EC 3.1.1.5
   1-tetradecanoyl-sn-glycerol 3-phosphate + Water -> Glycerol 3-phosphate + proton + tetradecanoate (n-C14:0)  (cytosol)
   Genes: g.209412.CDS.3763

42. glycerol-3-phosphate acyltransferase (C14:1) (G3PAT141), EC 2.3.1.15
   Glycerol 3-phosphate + cis-tetradec-7-enoyl-[acyl-carrier protein] (n-C14:1) -> 1-tetradec-7-enoyl-sn-glycerol 3-phosphate + acyl carrier protein  (cytosol)
   Genes: (g.209412.CDS.4266 or g.209412.CDS.4304 or g.209412.CDS.2263) and (g.209412.CDS.1099 or g.209412.CDS.1337)

43. 1-tetradec-7-enoyl-sn-glycerol 3-phosphate O-acyltransferase (n-C14:1) (AGPAT141), EC 2.3.1.51
   1-tetradec-7-enoyl-sn-glycerol 3-phosphate + cis-tetradec-7-enoyl-[acyl-carrier protein] (n-C14:1) -> acyl carrier protein + 1,2-ditetradec-7-enoyl-sn-glycerol 3-phosphate  (cytosol)
   Genes: g.209412.CDS.1937 or g.209412.CDS.3430

44. CDP-diacylglycerol synthetase (n-C14:1) (DASYN141), EC 2.7.7.41
   CTP + proton + 1,2-ditetradec-7-enoyl-sn-glycerol 3-phosphate -> CDP-1,2-ditetradec-7-enoylglycerol + Diphosphate  (cytosol)
   Genes: g.209412.CDS.932

45. Phosphatidylglycerol synthase (n-C14:1) (PGSA141), EC 2.7.8.5
   CDP-1,2-ditetradec-7-enoylglycerol + Glycerol 3-phosphate -> CMP + proton + Phosphatidylglycerophosphate (ditetradec-7-enoyl, n-C14:1)  (cytosol)
   Genes: g.209412.CDS.3901

46. Phosphatidylserine syntase (n-C14:1) (PSSA141), EC 2.7.8.8
   CDP-1,2-ditetradec-7-enoylglycerol + L-serine -> CMP + proton + phosphatidylserine (ditetradec-7-enoyl, n-C14:1)  (cytosol)
   Genes: g.209412.CDS.2738 or g.209412.CDS.3190

47. Phosphatidylserine decarboxylase (n-C14:1) (PSD141), EC 4.1.1.65
   proton + phosphatidylserine (ditetradec-7-enoyl, n-C14:1) -> Carbon dioxide + phosphatidylethanolamine (ditetradec-7-enoyl, n-C14:1)  (cytosol)
   Genes: g.209412.CDS.3028

48. Lysophospholipase L1 (2-acylglycerophosphotidate, n-C14:1) (LPLIPAL1A141), EC 3.1.1.5
   1-tetradec-7-enoyl-sn-glycerol 3-phosphate + Water -> Glycerol 3-phosphate + proton + tetradecenoate (n-C14:1)  (cytosol)
   Genes: g.209412.CDS.3763

49. glycerol-3-phosphate acyltransferase (C16:0) (G3PAT160), EC 2.3.1.15
   Glycerol 3-phosphate + Palmitoyl-ACP (n-C16:0ACP) -> 1-hexadecanoyl-sn-glycerol 3-phosphate + acyl carrier protein  (cytosol)
   Genes: (g.209412.CDS.1099 or g.209412.CDS.1337) and (g.209412.CDS.2263 or g.209412.CDS.4266 or g.209412.CDS.4304)

50. palmitoyl-1-acylglycerol-3-phosphate O-acyltransferase (ACOAAGPAT160), EC 2.3.1.51
   1-hexadecanoyl-sn-glycerol 3-phosphate + Palmitoyl-CoA (n-C16:0CoA) -> Coenzyme A + 1,2-dihexadecanoyl-sn-glycerol 3-phosphate  (cytosol)
   Genes: g.209412.CDS.1937 or g.209412.CDS.3430

51. CDP-diacylglycerol synthetase (n-C16:0) (DASYN160), EC 2.7.7.41
   CTP + proton + 1,2-dihexadecanoyl-sn-glycerol 3-phosphate -> CDP-1,2-dihexadecanoylglycerol + Diphosphate  (cytosol)
   Genes: g.209412.CDS.932

52. Phosphatidylglycerol synthase (n-C16:0) (PGSA160), EC 2.7.8.5
   CDP-1,2-dihexadecanoylglycerol + Glycerol 3-phosphate -> CMP + proton + Phosphatidylglycerophosphate (dihexadecanoyl, n-C16:0)  (cytosol)
   Genes: g.209412.CDS.3901

53. Phosphatidylserine syntase (n-C16:0) (PSSA160), EC 2.7.8.8
   CDP-1,2-dihexadecanoylglycerol + L-serine -> CMP + proton + phosphatidylserine (dihexadecanoyl, n-C16:0)  (cytosol)
   Genes: g.209412.CDS.3190 or g.209412.CDS.2738

54. Phosphatidylserine decarboxylase (n-C16:0) (PSD160), EC 4.1.1.65
   proton + phosphatidylserine (dihexadecanoyl, n-C16:0) -> Carbon dioxide + phosphatidylethanolamine (dihexadecanoyl, n-C16:0)  (cytosol)
   Genes: g.209412.CDS.3028

55. 1-hexadecanoyl-sn-glycerol 3-phosphate O-acyltransferase (n-C16:0) (AGPAT160), EC 2.3.1.51
   1-hexadecanoyl-sn-glycerol 3-phosphate + Palmitoyl-ACP (n-C16:0ACP) -> acyl carrier protein + 1,2-dihexadecanoyl-sn-glycerol 3-phosphate  (cytosol)
   Genes: g.209412.CDS.3430 or g.209412.CDS.1937

56. Lysophospholipase L1 (2-acylglycerophosphotidate, n-C16:0) (LPLIPAL1A160), EC 3.1.1.5
   1-hexadecanoyl-sn-glycerol 3-phosphate + Water -> Glycerol 3-phosphate + proton + Hexadecanoate (n-C16:0)  (cytosol)
   Genes: g.209412.CDS.3763

57. glycerol-3-phosphate acyltransferase (C16:1) (G3PAT161), EC 2.3.1.15
   Glycerol 3-phosphate + cis-hexadec-9-enoyl-[acyl-carrier protein] (n-C16:1) -> 1-hexadec-9-enoyl-sn-glycerol 3-phosphate + acyl carrier protein  (cytosol)
   Genes: (g.209412.CDS.1099 or g.209412.CDS.1337) and (g.209412.CDS.2263 or g.209412.CDS.4266 or g.209412.CDS.4304)

58. 1-hexadec-7-enoyl-sn-glycerol 3-phosphate O-acyltransferase (n-C16:1) (AGPAT161), EC 2.3.1.51
   1-hexadec-9-enoyl-sn-glycerol 3-phosphate + cis-hexadec-9-enoyl-[acyl-carrier protein] (n-C16:1) -> acyl carrier protein + 1,2-dihexadec-9-enoyl-sn-glycerol 3-phosphate  (cytosol)
   Genes: g.209412.CDS.1937 or g.209412.CDS.3430

59. CDP-diacylglycerol synthetase (n-C16:1) (DASYN161), EC 2.7.7.41
   CTP + proton + 1,2-dihexadec-9-enoyl-sn-glycerol 3-phosphate -> CDP-1,2-dihexadec-9-enoylglycerol + Diphosphate  (cytosol)
   Genes: g.209412.CDS.932

60. Phosphatidylglycerol synthase (n-C16:1) (PGSA161), EC 2.7.8.5
   CDP-1,2-dihexadec-9-enoylglycerol + Glycerol 3-phosphate -> CMP + proton + Phosphatidylglycerophosphate (dihexadec-9-enoyl, n-C16:1)  (cytosol)
   Genes: g.209412.CDS.3901

61. Phosphatidylserine syntase (n-C16:1) (PSSA161), EC 2.7.8.8
   CDP-1,2-dihexadec-9-enoylglycerol + L-serine -> CMP + proton + phosphatidylserine (dihexadec-9-enoyl, n-C16:1)  (cytosol)
   Genes: g.209412.CDS.3190 or g.209412.CDS.2738

62. Phosphatidylserine decarboxylase (n-C16:1) (PSD161), EC 4.1.1.65
   proton + phosphatidylserine (dihexadec-9-enoyl, n-C16:1) -> Carbon dioxide + phosphatidylethanolamine (dihexadec-9enoyl, n-C16:1)  (cytosol)
   Genes: g.209412.CDS.3028

63. Lysophospholipase L1 (2-acylglycerophosphotidate, n-C16:1) (LPLIPAL1A161), EC 3.1.1.5
   1-hexadec-9-enoyl-sn-glycerol 3-phosphate + Water -> Glycerol 3-phosphate + proton + Hexadecenoate (n-C16:1)  (cytosol)
   Genes: g.209412.CDS.3763

64. glycerol-3-phosphate acyltransferase (C18:0) (G3PAT180), EC 2.3.1.15
   Glycerol 3-phosphate + Octadecanoyl-ACP (n-C18:0ACP) -> 1-octadecanoyl-sn-glycerol 3-phosphate + acyl carrier protein  (cytosol)
   Genes: (g.209412.CDS.1099 or g.209412.CDS.1337) and (g.209412.CDS.2263 or g.209412.CDS.4266 or g.209412.CDS.4304)

65. 1-octadecanoyl-sn-glycerol 3-phosphate O-acyltransferase (n-C18:0) (AGPAT180), EC 2.3.1.51
   1-octadecanoyl-sn-glycerol 3-phosphate + Octadecanoyl-ACP (n-C18:0ACP) -> acyl carrier protein + 1,2-dioctadecanoyl-sn-glycerol 3-phosphate  (cytosol)
   Genes: g.209412.CDS.1937 or g.209412.CDS.3430

66. Lysophospholipase L1 (2-acylglycerophosphotidate, n-C18:0) (LPLIPAL1A180), EC 3.1.1.5
   1-octadecanoyl-sn-glycerol 3-phosphate + Water -> Glycerol 3-phosphate + proton + octadecanoate (n-C18:0)  (cytosol)
   Genes: g.209412.CDS.3763

67. glycerol-3-phosphate acyltransferase (C18:1) (G3PAT181), EC 2.3.1.15
   Glycerol 3-phosphate + cis-octadec-11-enoyl-[acyl-carrier protein] (n-C18:1) -> 1-octadec-11-enoyl-sn-glycerol 3-phosphate + acyl carrier protein  (cytosol)
   Genes: (g.209412.CDS.4304 or g.209412.CDS.4266 or g.209412.CDS.2263) and (g.209412.CDS.1099 or g.209412.CDS.1337)

68. 1-octadec-7-enoyl-sn-glycerol 3-phosphate O-acyltransferase (n-C18:1) (AGPAT181), EC 2.3.1.51
   1-octadec-11-enoyl-sn-glycerol 3-phosphate + cis-octadec-11-enoyl-[acyl-carrier protein] (n-C18:1) -> acyl carrier protein + 1,2-dioctadec-11-enoyl-sn-glycerol 3-phosphate  (cytosol)
   Genes: g.209412.CDS.3430 or g.209412.CDS.1937

69. CDP-diacylglycerol synthetase (n-C18:1) (DASYN181), EC 2.7.7.41
   CTP + proton + 1,2-dioctadec-11-enoyl-sn-glycerol 3-phosphate -> CDP-1,2-dioctadec-11-enoylglycerol + Diphosphate  (cytosol)
   Genes: g.209412.CDS.932

70. Phosphatidylglycerol synthase (n-C18:1) (PGSA181), EC 2.7.8.5
   CDP-1,2-dioctadec-11-enoylglycerol + Glycerol 3-phosphate -> CMP + proton + Phosphatidylglycerophosphate (dioctadec-11-enoyl, n-C18:1)  (cytosol)
   Genes: g.209412.CDS.3901

71. Phosphatidylserine syntase (n-C18:1) (PSSA181), EC 2.7.8.8
   CDP-1,2-dioctadec-11-enoylglycerol + L-serine -> CMP + proton + phosphatidylserine (dioctadec-11-enoyl, n-C18:1)  (cytosol)
   Genes: g.209412.CDS.3190 or g.209412.CDS.2738

72. Phosphatidylserine decarboxylase (n-C18:1) (PSD181), EC 4.1.1.65
   proton + phosphatidylserine (dioctadec-11-enoyl, n-C18:1) -> Carbon dioxide + phosphatidylethanolamine (dioctadec-11-enoyl, n-C18:1)  (cytosol)
   Genes: g.209412.CDS.3028

73. Lysophospholipase L1 (2-acylglycerophosphotidate, n-C18:1) (LPLIPAL1A181), EC 3.1.1.5
   1-octadec-11-enoyl-sn-glycerol 3-phosphate + Water -> Glycerol 3-phosphate + proton + octadecenoate (n-C18:1)  (cytosol)
   Genes: g.209412.CDS.3763

74. anteisopentadecanoyl-glycerol-3-phosphate O-acyltransferase (G3PATAI15), EC 2.3.1.15
   fa4coa,Anteiso-C15:0 CoA Anteisopentadecanoyl-CoA + Glycerol 3-phosphate + proton -> 1-anteisopentadecanoyl-sn-glycerol 3-phosphate (12-methyl-tetradecanoyl, anteiso-C15) + Coenzyme A  (cytosol)
   Genes: (g.209412.CDS.2263 or g.209412.CDS.4304 or g.209412.CDS.4266) and (g.209412.CDS.1337 or g.209412.CDS.1099)

75. anteisopentadecanoyl-1-acylglycerol-3-phosphate O-acyltransferase (ACOAAGPATAI15), EC 2.3.1.51
   1-anteisopentadecanoyl-sn-glycerol 3-phosphate (12-methyl-tetradecanoyl, anteiso-C15) + fa4coa,Anteiso-C15:0 CoA Anteisopentadecanoyl-CoA -> Coenzyme A + proton + 1,2-dianteisopentadecanoyl-sn-glycerol 3-phosphate (12-methyl-tetradecanoyl, anteiso-C15)  (cytosol)
   Genes: g.209412.CDS.3430 or g.209412.CDS.1937

76. anteisopentadecanoyl-phosphatidate cytidylyltransferase (DASYNAI15), EC 2.7.7.41
   CTP + proton + 1,2-dianteisopentadecanoyl-sn-glycerol 3-phosphate (12-methyl-tetradecanoyl, anteiso-C15) -> CDP-1,2-dianteisopentadecanoylglycerol (12-methyl-tetradecanoyl, anteiso-C15) + Diphosphate  (cytosol)
   Genes: g.209412.CDS.932

77. anteisopentadecanoyl-CDPdiacylglycerolsn-glycerol-3-phosphate 3-phosphatidyltransferase (PGSAAI15), EC 2.7.8.5
   CDP-1,2-dianteisopentadecanoylglycerol (12-methyl-tetradecanoyl, anteiso-C15) + Glycerol 3-phosphate -> CMP + proton + Phosphatidylglycerophosphate (12-methyl-tetradecanoyl, anteiso-C15)  (cytosol)
   Genes: g.209412.CDS.3901

78. anteisopentadecanoyl-CDPdiacylglycerol-serine O-phosphatidyltransferase (PSSAAI15), EC 2.7.8.8
   CDP-1,2-dianteisopentadecanoylglycerol (12-methyl-tetradecanoyl, anteiso-C15) + L-serine -> CMP + proton + Phosphatidylserine (12-methyl-tetradecanoyl, anteiso-C15)  (cytosol)
   Genes: g.209412.CDS.2738 or g.209412.CDS.3190

79. anteisopentadecanoyl-phosphatidylserine decarboxylase (PSDAI15), EC 4.1.1.65
   proton + Phosphatidylserine (12-methyl-tetradecanoyl, anteiso-C15) -> Carbon dioxide + Phosphatidylethanolamine (12-methyl-tetradecanoyl, anteiso-C15)  (cytosol)
   Genes: g.209412.CDS.3028

80. anteisoheptadecanoyl-glycerol-3-phosphate O-acyltransferase (G3PATAI17), EC 2.3.1.15
   fa12coa,Anteiso-C17:0 CoA Anteisoheptadecanoyl-CoA + Glycerol 3-phosphate -> 1-anteisoheptadecanoyl-sn-glycerol 3-phosphate (14-methyl-hexadecanoyl, anteiso-C17) + Coenzyme A  (cytosol)
   Genes: (g.209412.CDS.2263 or g.209412.CDS.4304 or g.209412.CDS.4266) and (g.209412.CDS.1337 or g.209412.CDS.1099)

81. anteisoheptadecanoyl-1-acylglycerol-3-phosphate O-acyltransferase (ACOAAGPATAI17), EC 2.3.1.51
   1-anteisoheptadecanoyl-sn-glycerol 3-phosphate (14-methyl-hexadecanoyl, anteiso-C17) + fa12coa,Anteiso-C17:0 CoA Anteisoheptadecanoyl-CoA -> Coenzyme A + 1,2-dianteisoheptadecanoyl-sn-glycerol 3-phosphate (14-methyl-hexadecanoyl, anteiso-C17)  (cytosol)
   Genes: g.209412.CDS.3430 or g.209412.CDS.1937

82. anteisoheptadecanoyl-phosphatidate cytidylyltransferase (DASYNAI17), EC 2.7.7.41
   CTP + proton + 1,2-dianteisoheptadecanoyl-sn-glycerol 3-phosphate (14-methyl-hexadecanoyl, anteiso-C17) -> CDP-1,2-dianteisoheptadecanoylglycerol (14-methyl-hexadecanoyl, anteiso-C17) + Diphosphate  (cytosol)
   Genes: g.209412.CDS.932

83. anteisoheptadecanoyl-CDPdiacylglycerolsn-glycerol-3-phosphate 3-phosphatidyltransferase (PGSAAI17), EC 2.7.8.5
   CDP-1,2-dianteisoheptadecanoylglycerol (14-methyl-hexadecanoyl, anteiso-C17) + Glycerol 3-phosphate -> CMP + proton + Phosphatidylglycerophosphate (14-methyl-hexadecanoyl, anteiso-C17)  (cytosol)
   Genes: g.209412.CDS.3901

84. anteisoheptadecanoyl-Phosphatidylglycerophosphate phosphohydrolase (PGPPAI17), EC 3.1.3.27
   Water + Phosphatidylglycerophosphate (14-methyl-hexadecanoyl, anteiso-C17) -> Phosphatidylglycerol (14-methyl-hexadecanoyl, anteiso-C17) + hydrogenphosphate  (cytosol)

85. anteisoheptadecanoyl-CDPdiacylglycerol-serine O-phosphatidyltransferase (PSSAAI17), EC 2.7.8.8
   CDP-1,2-dianteisoheptadecanoylglycerol (14-methyl-hexadecanoyl, anteiso-C17) + L-serine -> CMP + proton + Phosphatidylserine (14-methyl-hexadecanoyl, anteiso-C17)  (cytosol)
   Genes: g.209412.CDS.2738 or g.209412.CDS.3190

86. anteisoheptadecanoyl-phosphatidylserine decarboxylase (PSDAI17), EC 4.1.1.65
   proton + Phosphatidylserine (14-methyl-hexadecanoyl, anteiso-C17) -> Carbon dioxide + Phosphatidylethanolamine (14-methyl-hexadecanoyl, anteiso-C17)  (cytosol)
   Genes: g.209412.CDS.3028

87. anteisoheptadecanoyl-phosphatidic acid phosphatase (PAAI17P), EC 3.1.3.4
   Water + 1,2-dianteisoheptadecanoyl-sn-glycerol 3-phosphate (14-methyl-hexadecanoyl, anteiso-C17) -> 1,2-Dianteisoheptadecanoyl-sn-glycerol + hydrogenphosphate  (cytosol)

88. anteisoheptadecanoyl-UDP-glucosyltransferase (monoglucosyl) (AIHDUDPMG)
   1,2-Dianteisoheptadecanoyl-sn-glycerol + UDPglucose <-> proton + Monoglucosyl-1,2 dianteisoheptadecanoylglycerol + UDP  (cytosol)
   Genes: g.209412.CDS.4786

89. anteisoheptadecanoyl-UDP-glucosyltransferase (diglucosyl) (AIHDUPDG)
   Monoglucosyl-1,2 dianteisoheptadecanoylglycerol + UDPglucose <-> Diglucosyl-1,2 dianteisoheptadecanoylglycerol + proton + UDP  (cytosol)
   Genes: g.209412.CDS.4786

90. anteisoheptadecanoyl-Diacylglycerol kinase (IAHDGK), EC 2.7.1.107
   1,2-Dianteisoheptadecanoyl-sn-glycerol + ATP -> ADP + proton + 1,2-dianteisoheptadecanoyl-sn-glycerol 3-phosphate (14-methyl-hexadecanoyl, anteiso-C17)  (cytosol)
   Genes: g.209412.CDS.3148

91. isotetradecanoyl-glycerol-3-phosphate O-acyltransferase (G3PATI14), EC 2.3.1.15
   Glycerol 3-phosphate + proton + fa1coa,Iso-C14:0 CoA Isotetradecanoyl-CoA -> 1-isotetradecanoyl-sn-glycerol 3-phosphate (12-methyl-tridecanoyl, iso-C14) + Coenzyme A  (cytosol)
   Genes: (g.209412.CDS.2263 or g.209412.CDS.4266 or g.209412.CDS.4304) and (g.209412.CDS.1337 or g.209412.CDS.1099)